Fatty acid reduction for biolumincescence in Lachnoclostridium phytofermentans ISDg

Class: Lipid metabolism. Proteins placed by automatic annotation (unreviewed entries).

Member: long-chain-fatty-acyl-CoA reductase (EC 1.2.1.50). Genes: Cphy_1627 (A9KRC5)
  a long-chain fatty aldehyde + NADP(+) + CoA = a long-chain fatty acyl-CoA + NADPH + H(+) [RHEA:15437]
